Mesomycoplasma conjunctivae HRC/581T
====================================

Carbohydrate-active enzymes of this genome, by CAZy family (locus or protein name [GenBank protein]).
Taxonomy ID: 45361
Lineage: cellular organisms; Bacteria; Bacillati; Mycoplasmatota; Mycoplasmoidales; Metamycoplasmataceae; Mesomycoplasma
GlycosylTransferases (GT) in 2 proteins

GT2
  MCJ_003900 [CAT05078.1]
GT4
  MCJ_002570 [CAT04948.1]